# Propanoate metabolism - Porphyromonas gingivalis TDC60
KEGG pathway pgt00640
Organism: Porphyromonas gingivalis TDC60 (Prokaryotes > Bacteria > Bacteroidota > Porphyromonas)
Projected from a reference pathway through KEGG orthologs, so not all of it need apply to this organism.
Class: Metabolism > Carbohydrate metabolism

[Propanoyl-CoA metabolism, propanoyl-CoA => succinyl-CoA (module M00741, partly present)]
Step 1: Propanoyl-CoA => (S)-Methylmalonyl-CoA. Reaction R01859. No gene is listed for this step.
Step 2: (S)-Methylmalonyl-CoA <=> (R)-Methylmalonyl-CoA. (R)-Methylmalonyl-CoA <=> (S)-Methylmalonyl-CoA (R02765, EC 5.1.99.1). Catalysed by methylmalonyl-CoA/ethylmalonyl-CoA epimerase: PGTDC60_0686.
Step 3: (R)-Methylmalonyl-CoA <=> Succinyl-CoA (R00833, EC 5.4.99.2). Catalysed by methylmalonyl-CoA mutase: mutB (PGTDC60_0641), mutA (PGTDC60_0642).

[Further reactions]
* Propanoyl-CoA <=> Propenoyl-CoA. Electron-transferring flavoprotein + Propanoyl-CoA <=> Reduced electron-transferring flavoprotein + Propenoyl-CoA (R04432, EC 1.3.8.1). Catalysed by butyryl-CoA dehydrogenase: acdA (PGTDC60_1132).
* Propanoate <=> Propanoyl-CoA. ATP + Propanoate + CoA <=> ADP + Orthophosphate + Propanoyl-CoA (R00920, EC 6.2.1.13). Catalysed by acetate---CoA ligase (ADP-forming): PGTDC60_2145.
* Propanoyl phosphate <=> Propanoyl-CoA. Propanoyl-CoA + Orthophosphate <=> Propanoyl phosphate + CoA (R00921, EC 2.3.1.8). Catalysed by phosphate acetyltransferase: pta (PGTDC60_1126).
* Enzyme N6-(dihydrolipoyl)lysine => Enzyme N6-(lipoyl)lysine. Enzyme N6-(dihydrolipoyl)lysine + NAD+ <=> Enzyme N6-(lipoyl)lysine + NADH + H+ (R07618, EC 1.8.1.4). Catalysed by dihydrolipoyl dehydrogenase: pdhD (PGTDC60_1921).
* Propanoate <=> Propanoyl phosphate. ATP + Propanoate <=> ADP + Propanoyl phosphate (R01353, EC 2.7.2.1). Catalysed by acetate kinase: ackA (PGTDC60_1127).
* Methylglyoxal => Hydroxyacetone. Methylglyoxal + NADPH + H+ <=> Hydroxyacetone + NADP+ (R02528, EC 1.1.1.-). Catalysed by NADP-dependent alcohol dehydrogenase: PGTDC60_1062.
